Peptidoglycan biosynthesis in Filibacter tadaridae

Class: Cell wall biogenesis. Proteins placed by automatic annotation (unreviewed entries).

Member: D-alanine--D-alanine ligase (EC 6.3.2.4). Genes: ddl (FILTAD_00409, A0A3P5WYE3)
  2 D-alanine + ATP = D-alanyl-D-alanine + ADP + phosphate + H(+) [RHEA:11224]
Member: UDP-N-acetylmuramate dehydrogenase (EC 1.3.1.98). Genes: murB (FILTAD_00447, A0A3P5WVK9)
  UDP-N-acetyl-alpha-D-muramate + NADP(+) = UDP-N-acetyl-3-O-(1-carboxyvinyl)-alpha-D-glucosamine + NADPH + H(+) [RHEA:12248]
Member: glutamate racemase (EC 5.1.1.3). Genes: murI (FILTAD_02861, A0A3P5XCV3)
  L-glutamate = D-glutamate [RHEA:12813]
Member: UDP-N-acetylmuramoyl-L-alanine--D-glutamate ligase (EC 6.3.2.9). Genes: murD (FILTAD_02395, A0A3P5X6F5)
  UDP-N-acetyl-alpha-D-muramoyl-L-alanine + D-glutamate + ATP = UDP-N-acetyl-alpha-D-muramoyl-L-alanyl-D-glutamate + ADP + phosphate + H(+) [RHEA:16429]
Member: UDP-N-acetylglucosamine 1-carboxyvinyltransferase (EC 2.5.1.7). Genes: murAB (FILTAD_00342, A0A3P5WLI4), murAA (FILTAD_00370, A0A3P5WX30)
  phosphoenolpyruvate + UDP-N-acetyl-alpha-D-glucosamine = UDP-N-acetyl-3-O-(1-carboxyvinyl)-alpha-D-glucosamine + phosphate [RHEA:18681]
Member: UDP-N-acetylmuramate--L-alanine ligase (EC 6.3.2.8). Genes: murC (FILTAD_01529, A0A3P5WZ33)
  UDP-N-acetyl-alpha-D-muramate + L-alanine + ATP = UDP-N-acetyl-alpha-D-muramoyl-L-alanine + ADP + phosphate + H(+) [RHEA:23372]
Member: UDP-N-acetylmuramoyl-L-alanyl-D-glutamate--2,6-diaminopimelate ligase (EC 6.3.2.13). Genes: murE_2 (FILTAD_02421, A0A3P5X6D1)
  UDP-N-acetyl-alpha-D-muramoyl-L-alanyl-D-glutamate + meso-2,6-diaminopimelate + ATP = UDP-N-acetyl-alpha-D-muramoyl-L-alanyl-gamma-D-glutamyl-meso-2,6-diaminopimelate + ADP + phosphate + H(+) [RHEA:23676]
Member: UDP-N-acetylmuramoyl-tripeptide--D-alanyl-D-alanine ligase (EC 6.3.2.10). Genes: murF (FILTAD_00408, A0A3P5W956)
  D-alanyl-D-alanine + UDP-N-acetyl-alpha-D-muramoyl-L-alanyl-gamma-D-glutamyl-meso-2,6-diaminopimelate + ATP = UDP-N-acetyl-alpha-D-muramoyl-L-alanyl-gamma-D-glutamyl-meso-2,6-diaminopimeloyl-D-alanyl-D-alanine + ADP + phosphate + H(+) [RHEA:28374]
Member: phospho-N-acetylmuramoyl-pentapeptide-transferase (EC 2.7.8.13). Genes: mraY (FILTAD_02396, A0A3P5X4M4)
  UDP-N-acetyl-alpha-D-muramoyl-L-alanyl-gamma-D-glutamyl-meso-2,6-diaminopimeloyl-D-alanyl-D-alanine + di-trans,octa-cis-undecaprenyl phosphate = di-trans,octa-cis-undecaprenyl diphospho-N-acetyl-alpha-D-muramoyl-L-alanyl-D-glutamyl-meso-2,6-diaminopimeloyl-D-alanyl-D-alanine + UMP [RHEA:28386]
Member: undecaprenyldiphospho-muramoylpentapeptide beta-N-acetylglucosaminyltransferase (EC 2.4.1.227). Genes: murG (FILTAD_01938, A0A3P5XMG4)
  di-trans,octa-cis-undecaprenyl diphospho-N-acetyl-alpha-D-muramoyl-L-alanyl-D-glutamyl-meso-2,6-diaminopimeloyl-D-alanyl-D-alanine + UDP-N-acetyl-alpha-D-glucosamine = di-trans,octa-cis-undecaprenyl diphospho-[N-acetyl-alpha-D-glucosaminyl-(1->4)]-N-acetyl-alpha-D-muramoyl-L-alanyl-D-glutamyl-meso-2,6-diaminopimeloyl-D-alanyl-D-alanine + UDP + H(+) [RHEA:31227]
Other members. Genes: dacA (FILTAD_00131, A0A3P5WFW5), murE_1 (FILTAD_01560, A0A3P5X030)
